A KEGG organism pathway
Organism: Parafrankia sp. EAN1pec (Prokaryotes > Bacteria > Actinomycetota > Parafrankia)
The steps and any description are KEGG's general ones. This genome's genes are matched to them by orthology.

## Reactions
- UDP-glucose => UDP-3-ketoglucose. UDP-glucose + NAD+ <=> UDP-3-ketoglucose + NADH + H+ (R06594, EC 1.1.1.-). Catalysed by oxidoreductase: Franean1_1660, Franean1_4840.
- UDP-3-ketoglucose => UDP-kanosamine. UDP-3-ketoglucose + L-Glutamate <=> UDP-kanosamine + 2-Oxoglutarate (R06586, EC 2.6.1.-). Catalysed by 3-amino-5-hydroxybenzoate synthase: Franean1_1659, Franean1_4841.
- UDP-kanosamine <=> Kanosamine (R06587). Catalysed by AHBA synthesis associated protein: Franean1_1661, Franean1_4839.
- Kanosamine => Kanosamine 6-phosphate. ATP + Kanosamine <=> ADP + Kanosamine 6-phosphate (R06588, EC 2.7.1.179). Catalysed by kanosamine 6-kinase: Franean1_1662.
- Aminofructose 6-phosphate => Iminoerythrose 4-phosphate. Aminofructose 6-phosphate + D-Ribose 5-phosphate <=> Iminoerythrose 4-phosphate + Sedoheptulose 7-phosphate (R06590, EC 2.2.1.1). Catalysed by transketolase: Franean1_0406, Franean1_0407, Franean1_2123.
- AminoDAHP => AminoDHQ. AminoDAHP <=> AminoDHQ + Orthophosphate (R06592). Catalysed by 5-deoxy-5-amino-3-dehydroquinate synthase: Franean1_1664.
- AminoDHQ => 5-Amino-5-deoxy-3-dehydroshikimate. AminoDHQ <=> 5-Amino-5-deoxy-3-dehydroshikimate + H2O (R06593). Catalysed by 5-deoxy-5-amino-3-dehydroquinate dehydratase: Franean1_1658.
- 5-Amino-5-deoxy-3-dehydroshikimate => 3-Amino-5-hydroxybenzoate. 5-Amino-5-deoxy-3-dehydroshikimate <=> 3-Amino-5-hydroxybenzoate + H2O (R06595, EC 4.2.1.144). Catalysed by 3-amino-5-hydroxybenzoate synthase: Franean1_1659, Franean1_4841.

## Other genes on the map
- Franean1_4834: monooxygenase FAD-binding [K16022]
- Franean1_4835: N-acetyltransferase [K15466]

This pathway is Biosynthesis of ansamycins - Parafrankia sp. EAN1pec.
KEGG pathway fre01051
Class: Metabolism > Metabolism of terpenoids and polyketides
